Organism: Pseudomonas bijieensis. Proteins placed by automatic annotation (unreviewed entries).

Sub-pathway: iminoaspartate from L-aspartate (oxidase route)
Step 1 of 1: L-aspartate oxidase (EC 1.4.3.16). Genes: nadB (GN234_11170, A0A6N1CBU9)
  L-aspartate + O2 = iminosuccinate + H2O2 [RHEA:25876]

Sub-pathway: nicotinate D-ribonucleotide from nicotinate
Step 1 of 1: nicotinate phosphoribosyltransferase (EC 6.3.4.21). Genes: pncB (GN234_15200, A0A6N1CED0), pncB (GN234_18475, A0A6N1CHK5)
  5-phospho-alpha-D-ribose 1-diphosphate + nicotinate + ATP + H2O = nicotinate beta-D-ribonucleotide + ADP + phosphate + diphosphate [RHEA:36163]

Sub-pathway: quinolinate from iminoaspartate
Step 1 of 1: quinolinate synthase (EC 2.5.1.72). Genes: nadA (GN234_24850, A0A6N1CYV8)
  iminosuccinate + dihydroxyacetone phosphate = quinolinate + phosphate + 2 H2O + H(+) [RHEA:25888]

Sub-pathway: nicotinate D-ribonucleotide from quinolinate
Step 1 of 1: nicotinate-nucleotide diphosphorylase (carboxylating) (EC 2.4.2.19). Genes: GN234_13925 (A0A6N1CEW4)
  nicotinate beta-D-ribonucleotide + CO2 + diphosphate = quinolinate + 5-phospho-alpha-D-ribose 1-diphosphate + 2 H(+) [RHEA:12733]

Sub-pathway: deamido-NAD(+) from nicotinate D-ribonucleotide
Step 1 of 1: nicotinate-nucleotide adenylyltransferase (EC 2.7.7.18). Genes: nadD (GN234_22050, A0A6N1CI80)
  nicotinate beta-D-ribonucleotide + ATP + H(+) = deamido-NAD(+) + diphosphate [RHEA:22860]

Sub-pathway: NAD(+) from deamido-NAD(+) (ammonia route)
Step 1 of 1: NAD(+) synthase (EC 6.3.1.5). Genes: nadE (GN234_15205, A0A6N1CEV9), nadE (GN234_18480, A0A6N1CVW3)
  deamido-NAD(+) + NH4(+) + ATP = AMP + diphosphate + NAD(+) + H(+) [RHEA:21188]

Pathway: NAD(+) biosynthesis (cofactor biosynthesis) in Pseudomonas bijieensis.
